Methylglyoxal degradation in Glaciecola punicea ACAM 611

Class: Secondary metabolite metabolism. Proteins placed by automatic annotation (unreviewed entries).

Sub-pathway: (R)-lactate from methylglyoxal
Step 2 of 2: hydroxyacylglutathione hydrolase (EC 3.1.2.6). Genes: gloB (GPUN_1140, H5TAE2)
  an S-(2-hydroxyacyl)glutathione + H2O = a 2-hydroxy carboxylate + glutathione + H(+) [RHEA:21864]
